Cell division > cytokinesis > cell-plate formation > cell-plate-SNARE assembly protein (SEC11/KEULE)
Glycine max, MapMan bin assignment (MapMan store resource 533)

Identifier: 13.4.2.4
Parent bin: Cell division > cytokinesis > cell-plate formation

Genes assigned to this bin (6):
LOC100778770, LOC100783301, LOC100783306, LOC100787667, LOC100791669, LOC100792796
